MapMan bin: RNA biosynthesis > transcriptional regulation > transcriptional repression > transcriptional repressor (NF-X1)
Species: Allium sativum
Database: MapMan bin assignment (PLAZA 5.0)
Identifier: 15.5.51.5
Parent bin: RNA biosynthesis > transcriptional regulation > transcriptional repression

Genes assigned to this bin (2):
- Asa3G01729
- Asa8G02071
